# Vang01g12050 targets

Organism: Vigna angularis
Source: PlantRegMap
Method: promoter scan with the factor's binding motif, no further support

Genes with the motif in their promoter (165):
Vang0002ss01940, Vang0010ss01730, Vang0021ss00290, Vang0021ss01220, Vang0021ss01860, Vang0021ss02850, Vang0022ss00460, Vang0022ss01990, Vang0022ss04470, Vang0027ss00430, Vang0032ss01890, Vang0033ss00750, Vang0033ss00780, Vang0038s00600, Vang0039ss01560, Vang0053ss00300, Vang0057ss00620, Vang0057ss01410, Vang0057ss01590, Vang0057ss01990, Vang0069ss00110, Vang0070s00190, Vang0084s00250, Vang0103s00230, Vang0114s00350,
Vang0121s00310, Vang0126s00230, Vang0134s00690, Vang0143s00240, Vang0145s00640, Vang0148s00270, Vang0191s00070, Vang0196s00200, Vang0197s00110, Vang0198s00220, Vang01g00070, Vang01g00260, Vang01g03430, Vang01g04000, Vang01g06050, Vang01g06560, Vang01g07330, Vang01g08810, Vang01g09050, Vang01g13330, Vang01g14150, Vang01g14580, Vang01g15600, Vang01g16310, Vang01g17080,
Vang01g18180, Vang01g18690, Vang0238s00190, Vang0250s00110, Vang0254s00080, Vang02g00100, Vang02g00570, Vang02g04900, Vang02g05830, Vang02g07310, Vang02g08990, Vang02g09210, Vang0309s00350, Vang0319s00020, Vang0336s00180, Vang0378s00070, Vang03g00740, Vang03g04540, Vang03g05360, Vang03g07080, Vang03g07600, Vang03g09100, Vang03g12040, Vang03g12070, Vang03g13880,
Vang03g13910, Vang03g14350, Vang03g14620, Vang03g15740, Vang0412s00090, Vang04g00660, Vang04g00960, Vang04g02120, Vang04g05040, Vang04g05400, Vang04g07930, Vang04g09270, Vang04g10810, Vang04g11590, Vang04g17080, Vang0534s00010, Vang0556s00120, Vang05g01000, Vang05g03840, Vang05g05790, Vang05g08980, Vang05g09470, Vang0607s00020, Vang0613s00100, Vang0626s00020,
Vang0653s00020, Vang0697s00070, Vang06g05680, Vang06g05690, Vang06g10850, Vang06g13250, Vang06g14240, Vang06g15390, Vang06g15560, Vang06g17840, Vang06g18760, Vang06g22110, Vang06g22150, Vang06g23020, Vang06g23470, Vang06g24200, Vang06g24240, Vang06g25580, Vang0730s00020, Vang07g00150, Vang07g00180, Vang07g01940, Vang07g03680, Vang07g07300, Vang07g07360,
Vang07g07880, Vang0819s00050, Vang0824s00050, Vang0844s00020, Vang0870s00050, Vang0888s00010, Vang08g03030, Vang08g03780, Vang08g04200, Vang08g04310, Vang08g04490, Vang09g04000, Vang09g06650, Vang09g06750, Vang09g07980, Vang1042s00010, Vang10g01810, Vang10g02380, Vang10g02390, Vang10g02720, Vang10g03320, Vang10g03700, Vang10g05720, Vang1155s00020, Vang1177s00020,
Vang11g00990, Vang11g04920, Vang11g06480, Vang11g07080, Vang11g09880, Vang11g12480, Vang11g12870, Vang11g14870, Vang11g17690, Vang11g17970, Vang11g18780, Vang1529s00010, Vang1586s00010, Vang1593s00010, Vang1891s00010
